One subsystem of Lelliottia_amnigena_S47_bc47_testmultiplegenomes (TheMEMOLab/SalmonMicrobialGenomeAtlas_SMGA), a genome-scale metabolic model of Lelliottia amnigena: 8 reactions and 16 genes.
The model file names no subsystems; reactions are grouped by the subsystem or pathway that their identifiers have in BiGG, VMH, KEGG or MetaCyc, so a group may be only a fragment of its pathway.

reaction | equation | compartment | EC | gene rule | PMID
Propionyladenylate CoA propionyltransferase | Coenzyme A + Propinol adenylate -> H+ + AMP + Propanoyl-CoA | cytosol | 6.2.1.1, 6.2.1.17 | Lelliottia_amnigena_S47_bc47__testmultiplegenomes.RAST.CDS.3536 | -
propanoyl CoA phosphate propanoyltransferase | Phosphate + Propanoyl-CoA <-> Coenzyme A + Propanoyl phosphate | cytosol | 2.3.1.-, 2.3.1.222, 2.3.1.8 | Lelliottia_amnigena_S47_bc47__testmultiplegenomes.RAST.CDS.310 | -
ATP propanoate phosphotransferase | ATP + Propionate (n-C3:0) <-> ADP + Propanoyl phosphate | cytosol | 2.7.2.1, 2.7.2.15 | Lelliottia_amnigena_S47_bc47__testmultiplegenomes.RAST.CDS.4598 or Lelliottia_amnigena_S47_bc47__testmultiplegenomes.RAST.CDS.4597 | -
propanoyl CoA formate C propanoyltransferase | Coenzyme A + 2-Oxobutanoate <-> Formate + Propanoyl-CoA | cytosol | 2.3.1.-, 2.3.1.54 | (Lelliottia_amnigena_S47_bc47__testmultiplegenomes.RAST.CDS.2388 or Lelliottia_amnigena_S47_bc47__testmultiplegenomes.RAST.CDS.4599 or Lelliottia_amnigena_S47_bc47__testmultiplegenomes.RAST.CDS.2293) or Lelliottia_amnigena_S47_bc47__testmultiplegenomes.RAST.CDS.4599 | -
glycerone phosphate phosphate lyase methylglyoxal forming | Dihydroxyacetone phosphate -> Phosphate + Methylglyoxal | cytosol | 4.2.3.3 | Lelliottia_amnigena_S47_bc47__testmultiplegenomes.RAST.CDS.2223 | -
R02528 | H+ + Nicotinamide adenine dinucleotide phosphate - reduced + Methylglyoxal <-> Nicotinamide adenine dinucleotide phosphate + Acetol cytosol | cytosol | 1.1.1.- | Lelliottia_amnigena_S47_bc47__testmultiplegenomes.RAST.CDS.4722 | -
Propane 1 3 diol NAD plus 1 oxidoreductase | H+ + Nicotinamide adenine dinucleotide - reduced + Propanal <-> Nicotinamide adenine dinucleotide + 1-Propanol | cytosol | 1.1.1.1, 1.1.1.202 | Lelliottia_amnigena_S47_bc47__testmultiplegenomes.RAST.CDS.3705 or Lelliottia_amnigena_S47_bc47__testmultiplegenomes.RAST.CDS.1891 or Lelliottia_amnigena_S47_bc47__testmultiplegenomes.RAST.CDS.4495 or Lelliottia_amnigena_S47_bc47__testmultiplegenomes.RAST.CDS.1000 | -
2S 3R 3 Hydroxybutane 1 2 3 tricarboxylate hydro lyase | Methylisocitrate <-> H2O + Cis-2-Methylaconitate | cytosol | 4.2.1.99 | Lelliottia_amnigena_S47_bc47__testmultiplegenomes.RAST.CDS.1118 or Lelliottia_amnigena_S47_bc47__testmultiplegenomes.RAST.CDS.1119 or Lelliottia_amnigena_S47_bc47__testmultiplegenomes.RAST.CDS.3068 | -

Genes: Lelliottia_amnigena_S47_bc47__testmultiplegenomes.RAST.CDS.310, Lelliottia_amnigena_S47_bc47__testmultiplegenomes.RAST.CDS.3536, Lelliottia_amnigena_S47_bc47__testmultiplegenomes.RAST.CDS.2223, Lelliottia_amnigena_S47_bc47__testmultiplegenomes.RAST.CDS.4598, Lelliottia_amnigena_S47_bc47__testmultiplegenomes.RAST.CDS.4597, Lelliottia_amnigena_S47_bc47__testmultiplegenomes.RAST.CDS.3705, Lelliottia_amnigena_S47_bc47__testmultiplegenomes.RAST.CDS.1891, Lelliottia_amnigena_S47_bc47__testmultiplegenomes.RAST.CDS.4495, Lelliottia_amnigena_S47_bc47__testmultiplegenomes.RAST.CDS.1000, Lelliottia_amnigena_S47_bc47__testmultiplegenomes.RAST.CDS.4722, Lelliottia_amnigena_S47_bc47__testmultiplegenomes.RAST.CDS.1118, Lelliottia_amnigena_S47_bc47__testmultiplegenomes.RAST.CDS.1119, Lelliottia_amnigena_S47_bc47__testmultiplegenomes.RAST.CDS.3068, Lelliottia_amnigena_S47_bc47__testmultiplegenomes.RAST.CDS.2388, Lelliottia_amnigena_S47_bc47__testmultiplegenomes.RAST.CDS.4599, Lelliottia_amnigena_S47_bc47__testmultiplegenomes.RAST.CDS.2293

Subsystem: Propanoate metabolism